Penicillin and cephalosporin biosynthesis - Ornithinimicrobium faecis
KEGG pathway ofa00311
Organism: Ornithinimicrobium faecis (Prokaryotes > Bacteria > Actinomycetota > Ornithinimicrobium)
The steps and any description are KEGG's general ones. This genome's genes are matched to them by orthology.
Class: Metabolism > Biosynthesis of other secondary metabolites

Penicillins (Penams) and cephalosporins (cephems) are beta-lactam antibiotics containing 6-aminopenicillanate (6-APA) and 7-aminocephalosporanate (7-ACA) nuclei, respectively. 6-APA and 7-ACA are key intermediates for a variety of semisynthetic penicillin and cephalosporin derivatives. Penicillins are produced only by fungi, while cephalosporins (including cephamycins) are produced by fungi and bacteria. Both antibiotics are synthesized from L-2-aminoadipate, L-cysteine and L-valine through a common pathway. It starts with the condensation of these three amino acids by the non-ribosomal peptide synthetase to form the tripeptide delta-(L-2-aminoadipyl)-L-cysteinyl-D-valine (ACV). The linear ACV tripeptide is then converted to bicyclic isopenicillin N by isopenicillin N synthase, in which the beta-lactam ring is formed. Isopenicillin N is the branch point of penicillin and cephalosporin pathways.

## Reactions
- Penicillin => 6-Aminopenicillanate. Penicillin + H2O <=> Carboxylate + 6-Aminopenicillanate (R02170, EC 3.5.1.11). Catalysed by penicillin G amidase: NF556_16080, NF556_18225.
- Penicillin => Penicilloic acid. Penicillin + H2O <=> Penicilloic acid (R06363, EC 3.5.2.6). Catalysed by beta-lactamase class A: NF556_00615.
